FAD biosynthesis in Azospirillum griseum

Class: Cofactor biosynthesis. Proteins placed by automatic annotation (unreviewed entries).

Sub-pathway: FAD from FMN
Step 1 of 1: FAD synthase (EC 2.7.7.2); riboflavin kinase (EC 2.7.1.26). Genes: EJ903_01245 (A0A431VNW8)
  FMN + ATP + H(+) = FAD + diphosphate [RHEA:17237]
  riboflavin + ATP = FMN + ADP + H(+) [RHEA:14357]
